Pathway: Glyoxylate and dicarboxylate metabolism - Enterobacter pasteurii
KEGG pathway ept00630
Organism: Enterobacter pasteurii (Prokaryotes > Bacteria > Enterobacteria > Enterobacter)
Projected from a reference pathway through KEGG orthologs, so not all of it need apply to this organism.
Class: Metabolism > Carbohydrate metabolism

Glyoxylate cycle (module M00012, complete in this genome):
1) Acetyl-CoA + Oxaloacetate <=> Citrate. Citrate + CoA <=> Acetyl-CoA + H2O + Oxaloacetate (R00351, EC 2.3.3.1). Catalysed by citrate synthase: HWQ17_06265.
2) Citrate <=> cis-Aconitate. Citrate <=> cis-Aconitate + H2O (R01325, EC 4.2.1.3). Catalysed by aconitate hydratase 2 / 2-methylisocitrate dehydratase: acnB (HWQ17_08755); aconitate hydratase A / 2-methylisocitrate dehydratase: acnA (HWQ17_00685).
3) cis-Aconitate <=> Isocitrate. Isocitrate <=> cis-Aconitate + H2O (R01900, EC 4.2.1.3). Catalysed by aconitate hydratase 2 / 2-methylisocitrate dehydratase: acnB; aconitate hydratase A / 2-methylisocitrate dehydratase: acnA.
4) Isocitrate => Glyoxylate. Isocitrate <=> Succinate + Glyoxylate (R00479, EC 4.1.3.1). Catalysed by isocitrate/methylisocitrate lyase: aceA (HWQ17_11720).
5) Acetyl-CoA + Glyoxylate <=> (S)-Malate. (S)-Malate + CoA <=> Acetyl-CoA + H2O + Glyoxylate (R00472, EC 2.3.3.9). Catalysed by malate synthase: aceB (HWQ17_11725).
6) (S)-Malate <=> Oxaloacetate. (S)-Malate + NAD+ <=> Oxaloacetate + NADH + H+ (R00342, EC 1.1.1.37). Catalysed by malate dehydrogenase: mdh (HWQ17_15830).

Further reactions:
* Acetyl-CoA => Acetoacetyl-CoA. 2 Acetyl-CoA <=> CoA + Acetoacetyl-CoA (R00238, EC 2.3.1.9). Catalysed by acetyl-CoA C-acetyltransferase: HWQ17_17790.
* 2-Phosphoglycolate => Glycolate. 2-Phosphoglycolate + H2O <=> Glycolate + Orthophosphate (R01334, EC 3.1.3.18). Catalysed by phosphoglycolate phosphatase: gph (HWQ17_15110).
* Hydrogen peroxide => Oxygen. 2 Hydrogen peroxide <=> Oxygen + 2 H2O (R00009, EC 1.11.1.6). Catalysed by catalase: katE (HWQ17_03665).
* Glyoxylate + L-Glutamate => 2-Oxoglutarate + Glycine. Glycine + 2-Oxoglutarate <=> Glyoxylate + L-Glutamate (R00372, EC 2.6.1.-). Catalysed by 2-aminoadipate transaminase: HWQ17_18800.
* Glyoxylate => Glycine. L-Alanine + Glyoxylate <=> Pyruvate + Glycine (R00369, EC 2.6.1.-). Catalysed by 2-aminoadipate transaminase: HWQ17_18800.
* Glycine => L-Serine. 5,10-Methylenetetrahydrofolate + Glycine + H2O <=> Tetrahydrofolate + L-Serine (R00945, EC 2.1.2.1). Catalysed by glycine hydroxymethyltransferase: HWQ17_19355.
* Hydroxypyruvate => D-Glycerate. D-Glycerate + NAD+ <=> Hydroxypyruvate + NADH + H+ (R01388, EC 1.1.1.81). Catalysed by glyoxylate/hydroxypyruvate/2-ketogluconate reductase: ghrB (HWQ17_11995); glyoxylate/hydroxypyruvate reductase: ghrA (HWQ17_04495).
* Hydroxypyruvate => D-Glycerate. D-Glycerate + NADP+ <=> Hydroxypyruvate + NADPH + H+ (R01392, EC 1.1.1.79, 1.1.1.81). Catalysed by glyoxylate/hydroxypyruvate/2-ketogluconate reductase: ghrB; glyoxylate/hydroxypyruvate reductase: ghrA.
* Glycine => Ammonia. Glycine + Tetrahydrofolate + NAD+ <=> 5,10-Methylenetetrahydrofolate + Ammonia + CO2 + NADH + H+ (R01221, EC 1.4.1.27). Catalysed by glycine cleavage system P protein (glycine dehydrogenase): gcvP (HWQ17_17550); dihydrolipoyl dehydrogenase: lpdA (HWQ17_08770); glycine cleavage system T protein (aminomethyltransferase): gcvT (HWQ17_17540); glycine cleavage system H protein: gcvH (HWQ17_17545).
* Formate <=> CO2. Formate + NAD+ <=> H+ + CO2 + NADH (R00519, EC 1.17.1.9). Catalysed by formate dehydrogenase major subunit: fdnG (HWQ17_13710); formate dehydrogenase iron-sulfur subunit: fdxH (HWQ17_13705); formate dehydrogenase subunit gamma: fdoI (HWQ17_13700).
* Glycolaldehyde <=> Glycolate. Glycolaldehyde + NAD+ + H2O <=> Glycolate + NADH + H+ (R01333, EC 1.2.1.21). Catalysed by lactaldehyde dehydrogenase / glycolaldehyde dehydrogenase: aldA (HWQ17_02175).
* Glycolate <=> Glyoxylate. Glycolate + NADP+ <=> Glyoxylate + NADPH + H+ (R00465, EC 1.1.1.79). Catalysed by glyoxylate/hydroxypyruvate/2-ketogluconate reductase: ghrB; glyoxylate/hydroxypyruvate reductase: ghrA.
* L-Glutamate => L-Glutamine. ATP + L-Glutamate + Ammonia <=> ADP + Orthophosphate + L-Glutamine (R00253, EC 6.3.1.2). Catalysed by glutamine synthetase: glnA (HWQ17_13605).
* D-Glycerate <=> 2-Hydroxy-3-oxopropanoate. D-Glycerate + NAD+ <=> 2-Hydroxy-3-oxopropanoate + NADH + H+ (R01745, EC 1.1.1.60). Catalysed by 2-hydroxy-3-oxopropionate reductase: garR (HWQ17_16355).
* D-Glycerate <=> 2-Hydroxy-3-oxopropanoate. D-Glycerate + NADP+ <=> 2-Hydroxy-3-oxopropanoate + NADPH + H+ (R01747, EC 1.1.1.60). Catalysed by 2-hydroxy-3-oxopropionate reductase: garR.
* D-Glycerate => 2-Phospho-D-glycerate. D-Glycerate + ATP <=> 2-Phospho-D-glycerate + ADP (R08572, EC 2.7.1.165). Catalysed by glycerate 2-kinase: garK (HWQ17_16360), HWQ17_18115.
* Acetate => Acetyl-CoA. ATP + Acetate + CoA <=> AMP + Diphosphate + Acetyl-CoA (R00235, EC 6.2.1.1). Catalysed by acetyl-CoA synthetase: acs (HWQ17_11380).
* 4-Hydroxy-2-oxoglutarate <=> Pyruvate + Glyoxylate (R00470, EC 4.1.3.42). Catalysed by 2-dehydro-3-deoxyphosphogluconate aldolase / (4S)-4-hydroxy-2-oxoglutarate aldolase: kdgA (HWQ17_22300).
* N-Formylderivatives => Formate. 10-Formyltetrahydrofolate + H2O <=> Formate + Tetrahydrofolate (R00944, EC 3.5.1.10). Catalysed by formyltetrahydrofolate deformylase: purU (HWQ17_00430).

Modules complete in this genome:
* Glyoxylate cycle (M00012)
* Glycine cleavage system (M00621)
